# Proteasome - Winkia neuii subsp. anitrata
KEGG pathway wne03050
Organism: Winkia neuii subsp. anitrata (Prokaryotes > Bacteria > Actinomycetota > Winkia)
Genes are placed on KEGG's reference pathway by orthology. The organism may not use every step.
Only part of this genome's gene assignments is listed here.
Class: Genetic Information Processing > Folding, sorting and degradation

[Genes]
- arc (PIG85_05130): proteasome-associated ATPase [K13527]
